folate polyglutamylation

Organism: Calotropis gigantea
Source: CgiganteaCyc enzyme list, placed on PMN pathways by enzyme name (computationally predicted pathway/genome database)

Identifier: PWY-2161
Pathway class: Folate Biosynthesis
Evidence in the reference record: experimental

Summary (from the reference record of this pathway):
General background: Folates act as carriers of one-carbon units in bacterial, mammalian and plant tissues and have been found central to the biosynthesis of various elemental compounds, including glycine, methionine, formylmethionine, thymidylate, pantothenate and purine nucleotides [PMID 11337394]. Polyglutamylation of folates up to seven glutamates appears to be crucial since the turnover rate of those compounds is markedly increased [PMID 9190084] and meets the high demands for folates as observed in plants [PMID 11960743]. The turnover of polyglutamylated folates is realized in various pathways (see folate polyglutamylation II) ensuring the recycling and interconversion of those at high costs produced metabolites. The broad variety of folates biosynthesized in tetrahydrofolate biosynthesis II or folate transformations II form the substrates for the polyglutamylation (this pathway) and the pathway transforming the various folate species (see folate transformations I). About the pathway: Polyglutamylation probably takes place after the reduction step of dihydrofoalate to tetrahydrofolate inclusive the subsequent conversion of related derivatives. The addition of glutamate residues to folate occurs via γ-carboxy-links that represent a specific bond which cannot be cleaved by peptidases or proteases specific for α-carboxyl-linked peptide bonds and require the catalytic specificity of gamma-glutamyl hydrolase. The serine hydroxymethyltransferase converts 5,10-methylene-THF to tetrahydrofolate and possesses also a second catalytic activity converting 5,10-methenyl-tetrahydrofolate to 5-formyl-tetrahydrofolate in the presence of glycine [PMID 2201683] [PMID 1536856]. In the next reaction(s) folylpolyglutamate synthase catalyzes the stepwise formation of polyglutamates from various folates [PMID 11752472] which range from terahydrofolate polyglutamates over N10formyl-tetrahydrofolates to 5,10-methylene-tetrahydrofolates. The intermediary step of the reversible formation of N10formyl-tetrahydrofolate from tetrahydrofolate is carried out by formate-tetrahydrofolate ligase (syn. 10-formyl-THF synthetase) which has been demonstrated to possess a monofunctional activity in plants in contrast to the trifunctional complex in other eucaryotes [PMID 1644815] [PMID 12668769].

Steps:
1. a tetrahydrofolate + ATP + formate <=> an N10-formyltetrahydrofolate + ADP + phosphate (EC 6.3.4.3; FORMATETHFLIG-RXN)
   no enzyme is linked to this step in the database
2. an N10-formyltetrahydrofolate + L-glutamate + ATP => an N10-formyltetrahydrofolate + ADP + phosphate (EC 6.3.2.17; FORMYLTHFGLUSYNTH-RXN)
   enzyme: 10-formyl-tetrahydrofolylpolyglutamate synthetase, encoded by CAL_G000462, CAL_G002323
3. L-serine + a tetrahydrofolate <=> glycine + a 5,10-methylenetetrahydrofolate + H2O (EC 2.1.2.1; GLYOHMETRANS-RXN)
   enzyme: 5,10-methylenetetrahydrofolate:glycine hydroxymethyltransferase, encoded by CAL_G018213, CAL_G013514, CAL_G005973, CAL_G007952, CAL_G006615, CAL_G010717
4. a 5,10-methylenetetrahydrofolate + L-glutamate + ATP => a 5,10-methylenetetrahydrofolate + ADP + phosphate (EC 6.3.2.17; RXN0-2921)
   no enzyme is linked to this step in the database
5. a tetrahydrofolate + L-glutamate + ATP => a tetrahydrofolate + ADP + phosphate (EC 6.3.2.17; FOLYLPOLYGLUTAMATESYNTH-RXN)
   enzyme: folylpoly-alpha-glutamate synthetase, encoded by CAL_G000462, CAL_G002323

Genes (8): CAL_G000462, CAL_G002323, CAL_G018213, CAL_G013514, CAL_G005973, CAL_G007952, CAL_G006615, CAL_G010717
